Organism: Aspergillus thermomutatus. Proteins placed by automatic annotation (unreviewed entries).

Sub-pathway: chorismate from D-erythrose 4-phosphate and phosphoenolpyruvate
Step 1 of 7: 3-deoxy-7-phosphoheptulonate synthase (EC 2.5.1.54). Genes: CDV56_101134 (A0A397GXZ0), ARO8 (CDV56_107208, A0A397HFS0)
  D-erythrose 4-phosphate + phosphoenolpyruvate + H2O = 7-phospho-2-dehydro-3-deoxy-D-arabino-heptonate + phosphate [RHEA:14717]
Step 6 of 7: 3-phosphoshikimate 1-carboxyvinyltransferase (EC 2.5.1.19); 3-dehydroquinate synthase (EC 4.2.3.4); 3-dehydroquinate dehydratase (EC 4.2.1.10); shikimate dehydrogenase (NADP(+)) (EC 1.1.1.25); shikimate kinase (EC 2.7.1.71). Genes: CDV56_106651 (A0A397GYH8)
  3-phosphoshikimate + phosphoenolpyruvate = 5-O-(1-carboxyvinyl)-3-phosphoshikimate + phosphate [RHEA:21256]
  7-phospho-2-dehydro-3-deoxy-D-arabino-heptonate = 3-dehydroquinate + phosphate [RHEA:21968]
  3-dehydroquinate = 3-dehydroshikimate + H2O [RHEA:21096]
  shikimate + NADP(+) = 3-dehydroshikimate + NADPH + H(+) [RHEA:17737]
  shikimate + ATP = 3-phosphoshikimate + ADP + H(+) [RHEA:13121]

Not placed at a step:
Other members. Genes: ARO2 (CDV56_101015, A0A397FWV9), CDV56_109302 (A0A397HK62)

Pathway: chorismate biosynthesis (metabolic intermediate biosynthesis) in Aspergillus thermomutatus.
